A KEGG organism pathway
Organism: Dendrobium catenatum (Eukaryotes > Plants > Monocots > Orchid family)
Projected from a reference pathway through KEGG orthologs, so not all of it need apply to this organism.

Reaction sequence 1
1) Acetyl-[acyl-carrier protein] + Malonyl-[acyl-carrier protein] => Acetoacetyl-[acp]. Acetyl-[acyl-carrier protein] + Malonyl-[acyl-carrier protein] <=> Acetoacetyl-[acp] + CO2 + Acyl-carrier protein (R04355, EC 2.3.1.179). Catalysed by 3-oxoacyl-[acyl-carrier-protein] synthase II: 110112352, 110111050, 110103710, 110116629, 110096319, 110106238.
2) Acetoacetyl-[acp] <=> (3R)-3-Hydroxybutanoyl-[acyl-carrier protein]. (3R)-3-Hydroxybutanoyl-[acyl-carrier protein] + NADP+ <=> Acetoacetyl-[acp] + NADPH + H+ (R04533, EC 1.1.1.100). Catalysed by 3-oxoacyl-[acyl-carrier protein] reductase: 110096519, 110094345, 110104493.
3) (3R)-3-Hydroxybutanoyl-[acyl-carrier protein] <=> But-2-enoyl-[acyl-carrier protein]. (3R)-3-Hydroxybutanoyl-[acyl-carrier protein] <=> But-2-enoyl-[acyl-carrier protein] + H2O (R04428, EC 4.2.1.59). Catalysed by 3-hydroxyacyl-[acyl-carrier-protein] dehydratase: 110116219.
4) But-2-enoyl-[acyl-carrier protein] <=> Butyryl-[acp]. Butyryl-[acp] + NAD+ <=> But-2-enoyl-[acyl-carrier protein] + NADH + H+ (R04429, EC 1.3.1.9). Catalysed by enoyl-[acyl-carrier protein] reductase I: 110101270, 110111160. Alternatively: Butyryl-[acp] + NADP+ <=> But-2-enoyl-[acyl-carrier protein] + NADPH + H+ (R04430, EC 1.3.1.10, 1.3.1.-). Catalysed by enoyl-[acyl-carrier protein] reductase I: 110101270, 110111160; mitochondrial enoyl-[acyl-carrier protein] reductase / trans-2-enoyl-CoA reductase: 110092815.
5) Butyryl-[acp] + Malonyl-[acyl-carrier protein] => 3-Oxohexanoyl-[acp]. Butyryl-[acp] + Malonyl-[acyl-carrier protein] <=> 3-Oxohexanoyl-[acp] + CO2 + Acyl-carrier protein (R04952, EC 2.3.1.179). Catalysed by 3-oxoacyl-[acyl-carrier-protein] synthase II: 110112352, 110111050, 110103710, 110116629, 110096319, 110106238.
6) 3-Oxohexanoyl-[acp] <=> (3R)-3-Hydroxyhexanoyl-[acyl-carrier protein]. (3R)-3-Hydroxyhexanoyl-[acyl-carrier protein] + NADP+ <=> 3-Oxohexanoyl-[acp] + NADPH + H+ (R04953, EC 1.1.1.100). Catalysed by 3-oxoacyl-[acyl-carrier protein] reductase: 110096519, 110094345, 110104493.
7) (3R)-3-Hydroxyhexanoyl-[acyl-carrier protein] <=> trans-Hex-2-enoyl-[acp]. (3R)-3-Hydroxyhexanoyl-[acyl-carrier protein] <=> trans-Hex-2-enoyl-[acp] + H2O (R04954, EC 4.2.1.59). Catalysed by 3-hydroxyacyl-[acyl-carrier-protein] dehydratase: 110116219.
8) trans-Hex-2-enoyl-[acp] <=> Hexanoyl-[acp]. Hexanoyl-[acp] + NAD+ <=> trans-Hex-2-enoyl-[acp] + NADH + H+ (R04955, EC 1.3.1.9). Catalysed by enoyl-[acyl-carrier protein] reductase I: 110101270, 110111160. Alternatively: Hexanoyl-[acp] + NADP+ <=> trans-Hex-2-enoyl-[acp] + NADPH + H+ (R04956, EC 1.3.1.10, 1.3.1.-). Catalysed by enoyl-[acyl-carrier protein] reductase I: 110101270, 110111160; mitochondrial enoyl-[acyl-carrier protein] reductase / trans-2-enoyl-CoA reductase: 110092815.
9) Hexanoyl-[acp] + Malonyl-[acyl-carrier protein] => 3-Oxooctanoyl-[acp]. Hexanoyl-[acp] + Malonyl-[acyl-carrier protein] <=> 3-Oxooctanoyl-[acp] + CO2 + Acyl-carrier protein (R04957, EC 2.3.1.179). Catalysed by 3-oxoacyl-[acyl-carrier-protein] synthase II: 110112352, 110111050, 110103710, 110116629, 110096319, 110106238.
10) 3-Oxooctanoyl-[acp] <=> (3R)-3-Hydroxyoctanoyl-[acyl-carrier protein]. (3R)-3-Hydroxyoctanoyl-[acyl-carrier protein] + NADP+ <=> 3-Oxooctanoyl-[acp] + NADPH + H+ (R04536, EC 1.1.1.100). Catalysed by 3-oxoacyl-[acyl-carrier protein] reductase: 110096519, 110094345, 110104493.
11) (3R)-3-Hydroxyoctanoyl-[acyl-carrier protein] <=> trans-Oct-2-enoyl-[acp]. (3R)-3-Hydroxyoctanoyl-[acyl-carrier protein] <=> trans-Oct-2-enoyl-[acp] + H2O (R04537, EC 4.2.1.59). Catalysed by 3-hydroxyacyl-[acyl-carrier-protein] dehydratase: 110116219.
12) trans-Oct-2-enoyl-[acp] <=> Octanoyl-[acp]. Octanoyl-[acp] + NAD+ <=> trans-Oct-2-enoyl-[acp] + NADH + H+ (R04958, EC 1.3.1.9). Catalysed by enoyl-[acyl-carrier protein] reductase I: 110101270, 110111160. Alternatively: Octanoyl-[acp] + NADP+ <=> trans-Oct-2-enoyl-[acp] + NADPH + H+ (R04959, EC 1.3.1.10, 1.3.1.-). Catalysed by enoyl-[acyl-carrier protein] reductase I: 110101270, 110111160; mitochondrial enoyl-[acyl-carrier protein] reductase / trans-2-enoyl-CoA reductase: 110092815.
13) Octanoyl-[acp] + Malonyl-[acyl-carrier protein] => 3-Oxodecanoyl-[acp]. Octanoyl-[acp] + Malonyl-[acyl-carrier protein] <=> 3-Oxodecanoyl-[acp] + CO2 + Acyl-carrier protein (R04960, EC 2.3.1.179). Catalysed by 3-oxoacyl-[acyl-carrier-protein] synthase II: 110112352, 110111050, 110103710, 110116629, 110096319, 110106238.
14) 3-Oxodecanoyl-[acp] <=> (3R)-3-Hydroxydecanoyl-[acyl-carrier protein]. (3R)-3-Hydroxydecanoyl-[acyl-carrier protein] + NADP+ <=> 3-Oxodecanoyl-[acp] + NADPH (R04534, EC 1.1.1.100). Catalysed by 3-oxoacyl-[acyl-carrier protein] reductase: 110096519, 110094345, 110104493.
15) (3R)-3-Hydroxydecanoyl-[acyl-carrier protein] <=> trans-Dec-2-enoyl-[acp]. (3R)-3-Hydroxydecanoyl-[acyl-carrier protein] <=> trans-Dec-2-enoyl-[acp] + H2O (R04535, EC 4.2.1.59). Catalysed by 3-hydroxyacyl-[acyl-carrier-protein] dehydratase: 110116219.
16) trans-Dec-2-enoyl-[acp] <=> Decanoyl-[acp]. Decanoyl-[acp] + NAD+ <=> trans-Dec-2-enoyl-[acp] + NADH + H+ (R04961, EC 1.3.1.9). Catalysed by enoyl-[acyl-carrier protein] reductase I: 110101270, 110111160. Alternatively: Decanoyl-[acp] + NADP+ <=> trans-Dec-2-enoyl-[acp] + NADPH + H+ (R04962, EC 1.3.1.10, 1.3.1.-). Catalysed by enoyl-[acyl-carrier protein] reductase I: 110101270, 110111160; mitochondrial enoyl-[acyl-carrier protein] reductase / trans-2-enoyl-CoA reductase: 110092815.
17) Decanoyl-[acp] + Malonyl-[acyl-carrier protein] => 3-Oxododecanoyl-[acp]. Decanoyl-[acp] + Malonyl-[acyl-carrier protein] <=> 3-Oxododecanoyl-[acp] + CO2 + Acyl-carrier protein (R04963, EC 2.3.1.179). Catalysed by 3-oxoacyl-[acyl-carrier-protein] synthase II: 110112352, 110111050, 110103710, 110116629, 110096319, 110106238.
18) 3-Oxododecanoyl-[acp] <=> (3R)-3-Hydroxydodecanoyl-[acyl-carrier protein]. (3R)-3-Hydroxydodecanoyl-[acyl-carrier protein] + NADP+ <=> 3-Oxododecanoyl-[acp] + NADPH + H+ (R04964, EC 1.1.1.100). Catalysed by 3-oxoacyl-[acyl-carrier protein] reductase: 110096519, 110094345, 110104493.
19) (3R)-3-Hydroxydodecanoyl-[acyl-carrier protein] <=> trans-Dodec-2-enoyl-[acp]. (3R)-3-Hydroxydodecanoyl-[acyl-carrier protein] <=> trans-Dodec-2-enoyl-[acp] + H2O (R04965, EC 4.2.1.59). Catalysed by 3-hydroxyacyl-[acyl-carrier-protein] dehydratase: 110116219.
20) trans-Dodec-2-enoyl-[acp] <=> Dodecanoyl-[acyl-carrier protein]. Dodecanoyl-[acyl-carrier protein] + NAD+ <=> trans-Dodec-2-enoyl-[acp] + NADH + H+ (R04724, EC 1.3.1.9). Catalysed by enoyl-[acyl-carrier protein] reductase I: 110101270, 110111160. Alternatively: Dodecanoyl-[acyl-carrier protein] + NADP+ <=> trans-Dodec-2-enoyl-[acp] + NADPH + H+ (R04725, EC 1.3.1.10, 1.3.1.-). Catalysed by enoyl-[acyl-carrier protein] reductase I: 110101270, 110111160; mitochondrial enoyl-[acyl-carrier protein] reductase / trans-2-enoyl-CoA reductase: 110092815.
21) Dodecanoyl-[acyl-carrier protein] + Malonyl-[acyl-carrier protein] => 3-Oxotetradecanoyl-[acp]. Dodecanoyl-[acyl-carrier protein] + Malonyl-[acyl-carrier protein] <=> 3-Oxotetradecanoyl-[acp] + CO2 + Acyl-carrier protein (R04726, EC 2.3.1.179). Catalysed by 3-oxoacyl-[acyl-carrier-protein] synthase II: 110112352, 110111050, 110103710, 110116629, 110096319, 110106238.
22) 3-Oxotetradecanoyl-[acp] <=> (3R)-3-Hydroxytetradecanoyl-[acyl-carrier protein]. (3R)-3-Hydroxytetradecanoyl-[acyl-carrier protein] + NADP+ <=> 3-Oxotetradecanoyl-[acp] + NADPH + H+ (R04566, EC 1.1.1.100). Catalysed by 3-oxoacyl-[acyl-carrier protein] reductase: 110096519, 110094345, 110104493.
23) (3R)-3-Hydroxytetradecanoyl-[acyl-carrier protein] <=> trans-Tetradec-2-enoyl-[acp]. (3R)-3-Hydroxytetradecanoyl-[acyl-carrier protein] <=> trans-Tetradec-2-enoyl-[acp] + H2O (R04568, EC 4.2.1.59). Catalysed by 3-hydroxyacyl-[acyl-carrier-protein] dehydratase: 110116219.
24) trans-Tetradec-2-enoyl-[acp] <=> Tetradecanoyl-[acp]. Tetradecanoyl-[acp] + NAD+ <=> trans-Tetradec-2-enoyl-[acp] + NADH + H+ (R04966, EC 1.3.1.9). Catalysed by enoyl-[acyl-carrier protein] reductase I: 110101270, 110111160. Alternatively: Tetradecanoyl-[acp] + NADP+ <=> trans-Tetradec-2-enoyl-[acp] + NADPH + H+ (R04967, EC 1.3.1.10, 1.3.1.-). Catalysed by enoyl-[acyl-carrier protein] reductase I: 110101270, 110111160; mitochondrial enoyl-[acyl-carrier protein] reductase / trans-2-enoyl-CoA reductase: 110092815.
25) Tetradecanoyl-[acp] + Malonyl-[acyl-carrier protein] => 3-Oxohexadecanoyl-[acp]. Tetradecanoyl-[acp] + Malonyl-[acyl-carrier protein] <=> 3-Oxohexadecanoyl-[acp] + CO2 + Acyl-carrier protein (R04968, EC 2.3.1.179). Catalysed by 3-oxoacyl-[acyl-carrier-protein] synthase II: 110112352, 110111050, 110103710, 110116629, 110096319, 110106238.
26) 3-Oxohexadecanoyl-[acp] <=> (3R)-3-Hydroxypalmitoyl-[acyl-carrier protein]. (3R)-3-Hydroxypalmitoyl-[acyl-carrier protein] + NADP+ <=> 3-Oxohexadecanoyl-[acp] + NADPH + H+ (R04543, EC 1.1.1.100). Catalysed by 3-oxoacyl-[acyl-carrier protein] reductase: 110096519, 110094345, 110104493.
27) (3R)-3-Hydroxypalmitoyl-[acyl-carrier protein] <=> trans-Hexadec-2-enoyl-[acp]. (3R)-3-Hydroxypalmitoyl-[acyl-carrier protein] <=> trans-Hexadec-2-enoyl-[acp] + H2O (R04544, EC 4.2.1.59). Catalysed by 3-hydroxyacyl-[acyl-carrier-protein] dehydratase: 110116219.
28) trans-Hexadec-2-enoyl-[acp] <=> Hexadecanoyl-[acp]. Hexadecanoyl-[acp] + NAD+ <=> trans-Hexadec-2-enoyl-[acp] + NADH + H+ (R04969, EC 1.3.1.9). Catalysed by enoyl-[acyl-carrier protein] reductase I: 110101270, 110111160. Alternatively: Hexadecanoyl-[acp] + NADP+ <=> trans-Hexadec-2-enoyl-[acp] + NADPH + H+ (R04970, EC 1.3.1.10, 1.3.1.-). Catalysed by enoyl-[acyl-carrier protein] reductase I: 110101270, 110111160; mitochondrial enoyl-[acyl-carrier protein] reductase / trans-2-enoyl-CoA reductase: 110092815.

Reaction sequence 2 (genes listed for only part of it)
1) Acetyl-CoA <=> Malonyl-CoA. ATP + Acetyl-CoA + HCO3- <=> ADP + Orthophosphate + Malonyl-CoA (R00742, EC 6.4.1.2). Catalysed by acetyl-CoA carboxylase, biotin carboxylase subunit: 110105337; acetyl-CoA carboxylase carboxyl transferase subunit alpha: 110102949, 110099815; acetyl-CoA carboxylase carboxyl transferase subunit beta: accD (36482812); acetyl-CoA carboxylase biotin carboxyl carrier protein: 110096772; acetyl-CoA carboxylase / biotin carboxylase 1: 110092256.
2) Malonyl-CoA => Malonyl-[acyl-carrier protein]. Malonyl-CoA + Acyl-carrier protein <=> CoA + Malonyl-[acyl-carrier protein] (R01626, EC 2.3.1.39). Catalysed by [acyl-carrier-protein] S-malonyltransferase: 110110726.
3) From the substrate of step 1: Acetyl-CoA => Acetyl-[acyl-carrier protein]. Reaction R01624. No gene is listed for this step.
4) Acetyl-[acyl-carrier protein] + Malonyl-[acyl-carrier protein] => Acetoacetyl-[acp]. Reaction R04355 (110112352, 110111050, 110103710, 110116629, 110096319, 110106238), as in step 1 of reaction sequence 1.
Alternative to steps 3-4: Acetyl-CoA + Malonyl-[acyl-carrier protein] => Acetoacetyl-[acp]. Acetyl-CoA + Malonyl-[acyl-carrier protein] <=> Acetoacetyl-[acp] + CoA + CO2 (R10707, EC 2.3.1.180). Catalysed by 3-oxoacyl-[acyl-carrier-protein] synthase III: 110108804.

Further reactions
Hexadecanoic acid => Palmitoyl-CoA. ATP + Hexadecanoic acid + CoA <=> AMP + Palmitoyl-CoA + Diphosphate (R01280, EC 6.2.1.3). Catalysed by long-chain-fatty-acid---CoA ligase: 110093577, 110108365, 110107734, 110116238, 110106132, 110100844, 110100226, 110112749.
Acyl-[acyl-carrier protein] + Malonyl-[acyl-carrier protein] => 3-Oxoacyl-[acyl-carrier protein]. Acyl-[acyl-carrier protein] + Malonyl-[acyl-carrier protein] <=> 3-Oxoacyl-[acyl-carrier protein] + CO2 + Acyl-carrier protein (R02768, EC 2.3.1.179). Catalysed by 3-oxoacyl-[acyl-carrier-protein] synthase II: 110112352, 110111050, 110103710, 110116629, 110096319, 110106238.
3-Oxoacyl-[acyl-carrier protein] <=> (3R)-3-Hydroxyacyl-[acyl-carrier protein]. (3R)-3-Hydroxyacyl-[acyl-carrier protein] + NADP+ <=> 3-Oxoacyl-[acyl-carrier protein] + NADPH + H+ (R02767, EC 1.1.1.100). Catalysed by 3-oxoacyl-[acyl-carrier protein] reductase: 110096519, 110094345, 110104493.
(3R)-3-Hydroxyacyl-[acyl-carrier protein] <=> trans-2,3-Dehydroacyl-[acyl-carrier protein]. (3R)-3-Hydroxyacyl-[acyl-carrier protein] <=> trans-2,3-Dehydroacyl-[acyl-carrier protein] + H2O (R10208, EC 4.2.1.59). Catalysed by 3-hydroxyacyl-[acyl-carrier-protein] dehydratase: 110116219.
trans-2,3-Dehydroacyl-[acyl-carrier protein] <=> Acyl-[acyl-carrier protein]. Acyl-[acyl-carrier protein] + NAD+ <=> trans-2,3-Dehydroacyl-[acyl-carrier protein] + NADH + H+ (R01403, EC 1.3.1.9). Catalysed by enoyl-[acyl-carrier protein] reductase I: 110101270, 110111160.
trans-2,3-Dehydroacyl-[acyl-carrier protein] <=> Acyl-[acyl-carrier protein]. Acyl-[acyl-carrier protein] + NADP+ <=> trans-2,3-Dehydroacyl-[acyl-carrier protein] + NADPH + H+ (R01404, EC 1.3.1.10, 1.3.1.-). Catalysed by enoyl-[acyl-carrier protein] reductase I: 110101270, 110111160; mitochondrial enoyl-[acyl-carrier protein] reductase / trans-2-enoyl-CoA reductase: 110092815.
Hexadecanoyl-[acp] + Malonyl-[acyl-carrier protein] => 3-Oxostearoyl-[acp]. Hexadecanoyl-[acp] + Malonyl-[acyl-carrier protein] <=> 3-Oxostearoyl-[acp] + Acyl-carrier protein + CO2 (R07762, EC 2.3.1.179). Catalysed by 3-oxoacyl-[acyl-carrier-protein] synthase II: 110112352, 110111050, 110103710, 110116629, 110096319, 110106238.
3-Oxostearoyl-[acp] <=> (3R)-3-Hydroxyoctadecanoyl-[acyl-carrier protein]. 3-Oxostearoyl-[acp] + NADPH + H+ <=> (3R)-3-Hydroxyoctadecanoyl-[acyl-carrier protein] + NADP+ (R07763, EC 1.1.1.100). Catalysed by 3-oxoacyl-[acyl-carrier protein] reductase: 110096519, 110094345, 110104493.
(3R)-3-Hydroxyoctadecanoyl-[acyl-carrier protein] <=> (2E)-Octadecenoyl-[acp]. (3R)-3-Hydroxyoctadecanoyl-[acyl-carrier protein] <=> (2E)-Octadecenoyl-[acp] + H2O (R07764, EC 2.3.1.-, 4.2.1.-). Catalysed by 3-hydroxyacyl-[acyl-carrier-protein] dehydratase: 110116219.
(2E)-Octadecenoyl-[acp] <=> Octadecanoyl-[acyl-carrier protein]. (2E)-Octadecenoyl-[acp] + NADH + H+ <=> Octadecanoyl-[acyl-carrier protein] + NAD+ (R07765, EC 1.3.1.9). Catalysed by enoyl-[acyl-carrier protein] reductase I: 110101270, 110111160.
Octadecanoyl-[acyl-carrier protein] => Oleoyl-[acyl-carrier protein]. Octadecanoyl-[acyl-carrier protein] + 2 Reduced ferredoxin + Oxygen + 2 H+ <=> Oleoyl-[acyl-carrier protein] + 2 Oxidized ferredoxin + 2 H2O (R03370, EC 1.14.19.2). Catalysed by acyl-[acyl-carrier protein] desaturase: 110110295, 110095608, 110106487.
Oleoyl-[acyl-carrier protein] => (9Z)-Octadecenoic acid. Oleoyl-[acyl-carrier protein] + H2O <=> Acyl-carrier protein + (9Z)-Octadecenoic acid (R02814, EC 3.1.2.14). Catalysed by fatty acyl-ACP thioesterase A: 110094189, 110100667.
Octadecanoyl-[acyl-carrier protein] => Octadecanoic acid. Octadecanoyl-[acyl-carrier protein] + H2O <=> Acyl-carrier protein + Octadecanoic acid (R08163, EC 3.1.2.14). Catalysed by fatty acyl-ACP thioesterase A: 110094189, 110100667.
Octanoyl-[acp] => Octanoic acid. Octanoyl-[acp] + H2O <=> Acyl-carrier protein + Octanoic acid (R08157, EC 3.1.2.21). Catalysed by fatty acyl-ACP thioesterase B: 110108241, 110111960, 110106936, 110102359, 110106288, 110093301.
Decanoyl-[acp] => Decanoic acid. Decanoyl-[acp] + H2O <=> Acyl-carrier protein + Decanoic acid (R08158, EC 3.1.2.21). Catalysed by fatty acyl-ACP thioesterase B: 110108241, 110111960, 110106936, 110102359, 110106288, 110093301.
Dodecanoyl-[acyl-carrier protein] => Dodecanoic acid. Dodecanoyl-[acyl-carrier protein] + H2O <=> Acyl-carrier protein + Dodecanoic acid (R04014, EC 3.1.2.14, 3.1.2.21). Catalysed by fatty acyl-ACP thioesterase B: 110108241, 110111960, 110106936, 110102359, 110106288, 110093301.
Tetradecanoyl-[acp] => Tetradecanoic acid. Tetradecanoyl-[acp] + H2O <=> Acyl-carrier protein + Tetradecanoic acid (R08159, EC 3.1.2.14). Catalysed by fatty acyl-ACP thioesterase B: 110108241, 110111960, 110106936, 110102359, 110106288, 110093301.
Hexadecanoyl-[acp] => Hexadecanoic acid. Hexadecanoyl-[acp] + H2O <=> Acyl-carrier protein + Hexadecanoic acid (R01706, EC 3.1.2.14). Catalysed by fatty acyl-ACP thioesterase B: 110108241, 110111960, 110106936, 110102359, 110106288, 110093301.
Hexadecanoyl-[acp] => Hexadecenoyl-[acyl-carrier protein]. Hexadecanoyl-[acp] + 2 Reduced ferredoxin + Oxygen + 2 H+ <=> Hexadecenoyl-[acyl-carrier protein] + 2 Oxidized ferredoxin + 2 H2O (R08161, EC 1.14.19.2). Catalysed by acyl-[acyl-carrier protein] desaturase: 110110295, 110095608, 110106487.
Hexadecenoyl-[acyl-carrier protein] => (9Z)-Hexadecenoic acid. Hexadecenoyl-[acyl-carrier protein] + H2O <=> Acyl-carrier protein + (9Z)-Hexadecenoic acid (R08162, EC 3.1.2.14). Catalysed by fatty acyl-ACP thioesterase A: 110094189, 110100667.
Long-chain fatty acid => Long-chain acyl-CoA. ATP + Long-chain fatty acid + CoA <=> AMP + Diphosphate + Long-chain acyl-CoA (R00390, EC 6.2.1.3). Catalysed by long-chain-fatty-acid---CoA ligase: 110093577, 110108365, 110107734, 110116238, 110106132, 110100844, 110100226, 110112749.
Malonate => Malonyl-CoA. ATP + Malonate + CoA <=> AMP + Diphosphate + Malonyl-CoA (R12300, EC 6.2.1.76, 6.2.1.-). Catalysed by malonyl-CoA/methylmalonyl-CoA synthetase: 110091939.
Long-chain acyl-[acyl-carrier protein] => Long-chain fatty acid. Long-chain acyl-[acyl-carrier protein] + H2O <=> Acyl-carrier protein + Long-chain fatty acid (R12329, EC 3.1.2.14, 3.1.2.21). Catalysed by fatty acyl-ACP thioesterase B: 110108241, 110111960, 110106936, 110102359, 110106288, 110093301; fatty acyl-ACP thioesterase A: 110094189, 110100667.

Other genes on the map
110114485: acyl carrier protein 1, mitochondrial isoform X1 [K03955]
110114489: acyl carrier protein 2, mitochondrial [K03955]
110096661: acyl carrier protein 2, mitochondrial-like [K03955]

This pathway is Fatty acid biosynthesis - Dendrobium catenatum.
KEGG pathway dct00061
Class: Metabolism > Lipid metabolism

Modules complete in this genome
beta-Oxidation, acyl-CoA synthesis (M00086)
Fatty acid biosynthesis, initiation (M00082)
Fatty acid biosynthesis, elongation (M00083)
